Aminobenzoate degradation in unclassified Oscillospiraceae (metagenomic species pangenome msp_1096)
Subsystem of Gut microbiome atlas model msp_1096, a genome-scale metabolic model of unclassified Oscillospiraceae (metagenomic species pangenome msp_1096). It holds 4 reactions.
The model file names no subsystems; reactions are grouped by the subsystem or pathway that their identifiers have in BiGG, VMH, KEGG or MetaCyc, so a group may be only a fragment of its pathway.

- H2O + 4-Nitrophenyl phosphate => Phosphate + H+ + PNP in the cytosol. 4-Nitrophenyl phosphate phosphohydrolase (EC 3.1.3.1, 3.1.3.2, 3.1.3.41), no gene assigned.
- NADPH + H+ + Chinone => NADP + Quinol in the cytosol. NADPH:p-benzoquinone oxidoreductase (EC 1.6.5.6, 1.6.5.2), no gene assigned.
- 2 H2O + Cyanobenzene <=> NH3 + Benzoate in the cytosol. Nitrile aminohydrolase (EC 3.5.5.1), no gene assigned.
- Acetyl-CoA + 3-Hydroxy-5-oxohexanoate <=> Acetate + 3-Hydroxy-5-oxohexanoyl-CoA in the cytosol. 3-hydroxy-5-oxohexanoyl-CoA:acetate CoA-transferase (EC 2.8.3.8), no gene assigned.